Pathway: Fructose and mannose metabolism - Streptomyces flavofungini
KEGG pathway sfp00051
Organism: Streptomyces flavofungini (Prokaryotes > Bacteria > Actinomycetota > Streptomyces)
Projected from a reference pathway through KEGG orthologs, so not all of it need apply to this organism.
Class: Metabolism > Carbohydrate metabolism

[GDP-Man biosynthesis, Fru-6P => GDP-Man (module M01000, complete in this genome)]
1) D-Fructose 6-phosphate <=> D-Mannose 6-phosphate. D-Mannose 6-phosphate <=> D-Fructose 6-phosphate (R00772, EC 5.3.1.8). Catalysed by mannose-6-phosphate isomerase: manA (QUY26_24080).
2) D-Mannose 6-phosphate <=> D-Mannose 1-phosphate (R01818, EC 5.4.2.8). Catalysed by phosphomannomutase: QUY26_14130, QUY26_24065; mannose-1-phosphate guanylyltransferase / phosphomannomutase: QUY26_34290.
3) D-Mannose 1-phosphate => GDP-mannose. GTP + D-Mannose 1-phosphate <=> Diphosphate + GDP-mannose (R00885, EC 2.7.7.13). Catalysed by mannose-1-phosphate guanylyltransferase: QUY26_24010; mannose-1-phosphate guanylyltransferase / phosphomannomutase: QUY26_34290.

[Further reactions]
- D-Fructose => D-Fructose 6-phosphate. ATP + D-Fructose <=> ADP + D-Fructose 6-phosphate (R00760, EC 2.7.1.4). Catalysed by fructokinase: QUY26_30565.
- D-Fructose 6-phosphate => D-Fructose 1,6-bisphosphate. ATP + D-Fructose 6-phosphate <=> ADP + D-Fructose 1,6-bisphosphate (R00756, EC 2.7.1.11). Catalysed by ATP-dependent phosphofructokinase / diphosphate-dependent phosphofructokinase: QUY26_11540, QUY26_29520, QUY26_35255.
- D-Fructose 1,6-bisphosphate => D-Fructose 6-phosphate. D-Fructose 1,6-bisphosphate + H2O <=> D-Fructose 6-phosphate + Orthophosphate (R00762, EC 3.1.3.11). Catalysed by fructose-1,6-bisphosphatase II: glpX (QUY26_13330).
- D-Fructose 6-phosphate <=> D-Fructose 1,6-bisphosphate. Diphosphate + D-Fructose 6-phosphate <=> Orthophosphate + D-Fructose 1,6-bisphosphate (R00764, EC 2.7.1.90). Catalysed by ATP-dependent phosphofructokinase / diphosphate-dependent phosphofructokinase: QUY26_11540, QUY26_29520, QUY26_35255.
- D-Fructose 1,6-bisphosphate <=> D-Glyceraldehyde 3-phosphate. D-Fructose 1,6-bisphosphate <=> Glycerone phosphate + D-Glyceraldehyde 3-phosphate (R01068, EC 4.1.2.13). Catalysed by fructose-bisphosphate aldolase, class II: fbaA (QUY26_18235), QUY26_21795, QUY26_37750.
- D-Glyceraldehyde 3-phosphate <=> Glycerone phosphate (R01015, EC 5.3.1.1). Catalysed by triosephosphate isomerase (TIM): tpiA (QUY26_30625).
- D-Fructose 1-phosphate <=> Glycerone phosphate + D-Glyceraldehyde (R02568, EC 4.1.2.13). Catalysed by fructose-bisphosphate aldolase, class II: fbaA, QUY26_21795, QUY26_37750.
- D-Fructose 1-phosphate => D-Fructose 1,6-bisphosphate. ATP + D-Fructose 1-phosphate <=> ADP + D-Fructose 1,6-bisphosphate (R13203, EC 2.7.1.56). Catalysed by 1-phosphofructokinase: pfkB (QUY26_23070).
- D-Fructose => D-Fructose 1-phosphate. Protein N(pi)-phospho-L-histidine + D-Fructose <=> Protein histidine + D-Fructose 1-phosphate (R03232, EC 2.7.1.202). Catalysed by fructose PTS system EIIBC or EIIC component: QUY26_23075.
- D-Mannose => D-Mannose 6-phosphate. Protein N(pi)-phospho-L-histidine + D-Mannose <=> Protein histidine + D-Mannose 6-phosphate (R02630, EC 2.7.1.191). Catalysed by mannose PTS system EIIBCA component: QUY26_24090.
- GDP-mannose => GDP-D-mannuronate. GDP-mannose + H2O + 2 NAD+ <=> GDP-D-mannuronate + 2 NADH + 2 H+ (R00880, EC 1.1.1.132). Catalysed by GDP-mannose 6-dehydrogenase: QUY26_02885.
- alpha-D-Glucose <=> D-Fructose (R00878, EC 5.3.1.5). Catalysed by xylose isomerase: xylA (QUY26_02560).
- D-Sorbitol => alpha-D-Glucose. D-Sorbitol + Oxygen <=> alpha-D-Glucose + Hydrogen peroxide (R11620, EC 1.1.3.41). Catalysed by alditol oxidase: QUY26_35595.
- L-Fuculose 1-phosphate => (S)-Lactaldehyde + Glycerone phosphate. L-Fuculose 1-phosphate <=> Glycerone phosphate + (S)-Lactaldehyde (R02262, EC 4.1.2.17). Catalysed by L-fuculose-phosphate aldolase: QUY26_31160.
- D-Allose 6-phosphate <=> D-Allulose 6-phosphate (R09030, EC 5.3.1.6). Catalysed by ribose 5-phosphate isomerase B: QUY26_26185.
- L-Fucose => L-Fucono-1,5-lactone. L-Fucose + NAD+ <=> L-Fucono-1,5-lactone + NADH + H+ (R08926, EC 1.1.1.122). Catalysed by D-threo-aldose 1-dehydrogenase: QUY26_04470.
- L-Fucono-1,5-lactone => L-Fuconate. L-Fucono-1,5-lactone + H2O <=> L-Fuconate (R10689, EC 3.1.1.120). Catalysed by L-fucono-1,5-lactonase: QUY26_04460.
- L-Fuconate => 2-Dehydro-3-deoxy-L-fuconate. L-Fuconate <=> 2-Dehydro-3-deoxy-L-fuconate + H2O (R03688, EC 4.2.1.68). Catalysed by L-fuconate dehydratase: QUY26_04480.
- D-Mannitol 1-phosphate <=> Mannitol. D-Mannitol 1-phosphate + H2O <=> Mannitol + Orthophosphate (R02167, EC 3.1.3.22). Catalysed by mannitol-1-/sugar-/sorbitol-6-phosphatase: QUY26_05540, QUY26_28255, QUY26_33265.

[Modules complete in this genome]
- GDP-Man biosynthesis, Fru-6P => GDP-Man (M01000)
